Cell wall polysaccharide biosynthesis in Saccharopolyspora elongata

Class: Cell wall biogenesis. Proteins placed by automatic annotation (unreviewed entries).

Other members. Genes: E1288_15335 (A0A4V2YMN1)
